Dimethylallyl diphosphate biosynthesis in Leptospira semungkisensis

Class: Isoprenoid biosynthesis. Proteins placed by automatic annotation (unreviewed entries).

Sub-pathway: dimethylallyl diphosphate from (2E)-4-hydroxy-3-methylbutenyl diphosphate
Step 1 of 1: 4-hydroxy-3-methylbut-2-enyl diphosphate reductase (EC 1.17.7.4). Genes: ispH (EHO59_14805, A0A4R9FN50)
  isopentenyl diphosphate + 2 oxidized [2Fe-2S]-[ferredoxin] + H2O = (2E)-4-hydroxy-3-methylbut-2-enyl diphosphate + 2 reduced [2Fe-2S]-[ferredoxin] + 2 H(+) [RHEA:24488]
  dimethylallyl diphosphate + 2 oxidized [2Fe-2S]-[ferredoxin] + H2O = (2E)-4-hydroxy-3-methylbut-2-enyl diphosphate + 2 reduced [2Fe-2S]-[ferredoxin] + 2 H(+) [RHEA:24825]
